Organism: Zea mays NC358
Source: MaizeGDB_E2P2_NC358 E2P2 pathway table (computationally predicted pathway/genome database)

Reaction steps:
1. arsenous acid + an oxidized electron carrier + H2O <=> arsenate + a reduced two electron carrier + 2 H+ (EC 1.20.99.1)
   enzyme: arsenate reductase (donor), encoded by Zm00037ab026170, Zm00037ab026190, Zm00037ab026200, Zm00037ab026210, Zm00037ab026220, Zm00037ab026230, Zm00037ab026240, Zm00037ab397290

Genes (8): Zm00037ab026170, Zm00037ab026190, Zm00037ab026200, Zm00037ab026210, Zm00037ab026220, Zm00037ab026230, Zm00037ab026240, Zm00037ab397290

Pathway name: arsenate reduction (respiratory)

Identifier: PWY-4601
Pathway class: Anaerobic Respiration
Expected taxonomic range: Bacteria
